Non-small cell lung cancer - Colobus angolensis palliatus (Angola colobus)
KEGG pathway cang05223
Organism: Colobus angolensis palliatus (Angola colobus) (Eukaryotes > Animals > Mammals > Primates)
Projected from a reference pathway through KEGG orthologs, so not all of it need apply to this organism.
Class: Human Diseases > Cancer: specific types

Lung cancer is a leading cause of cancer death among men and women in industrialized countries. Non-small-cell lung cancer (NSCLC) accounts for approximately 85% of lung cancer and represents a heterogeneous group of cancers, consisting mainly of squamous cell (SCC), adeno (AC) and large-cell carcinoma. Molecular mechanisms altered in NSCLC include activation of oncogenes, such as K-RAS, EGFR and EML4-ALK, and inactivation of tumorsuppressor genes, such as p53, p16INK4a, RAR-beta, and RASSF1. Point mutations within the K-RAS gene inactivate GTPase activity and the p21-RAS protein continuously transmits growth signals to the nucleus. Mutations or overexpression of EGFR leads to a proliferative advantage. EML4-ALK fusion leads to constitutive ALK activation, which causes cell proliferation, invasion, and inhibition of apoptosis. Inactivating mutation of p53 can lead to more rapid proliferation and reduced apoptosis. The protein encoded by the p16INK4a inhibits formation of CDK-cyclin-D complexes by competitive binding of CDK4 and CDK6. Loss of p16INK4a expression is a common feature of NSCLC. RAR-beta is a nuclear receptor that bears vitamin-A-dependent transcriptional activity. RASSF1A is able to form heterodimers with Nore-1, an RAS effector.Therefore loss of RASSF1A might shift the balance of RAS activity towards a growth-promoting effect.

Interactions and regulation (reference wiring, genes placed by orthology)
Retinoate/9-cis-Retinoic acid has lost its interaction with the complex of RARB + RXRA/RXRB/RXRG.
The complex of RASSF1 + RASSF5 has lost its interaction with STK4.
105503427 [CDKN2A] has lost its interaction with the complex of CDK4/CDK6 + CCND1.
The complex of CDK4/CDK6 + CCND1 phosphorylates RB1.
KRAS activates RASSF1, PIK3CD group (PIK3CD, PIK3CB, PIK3CA, PIK3R2, PIK3R3, PIK3R1) and BRAF/RAF1/ARAF.
RASSF1 binds RASSF5.
RASSF1 has lost its interaction with CCND1.
PIK3CD group activates Phosphatidylinositol-3,4,5-trisphosphate.
Phosphatidylinositol-3,4,5-trisphosphate activates AKT1/AKT2/AKT3 and PDPK1.
PDPK1 activates AKT1/AKT2/AKT3 by phosphorylation.
AKT1/AKT2/AKT3 inhibits BAD, CASP9 and FOXO3 by phosphorylation.
BRAF/RAF1/ARAF activates MAP2K1/MAP2K2 by phosphorylation.
MAP2K1/MAP2K2 activates MAPK3/MAPK1 by phosphorylation.
MAPK3/MAPK1 induces expression of CCND1.
E2F1/E2F2/E2F3 dissociates from RB1.
EGF activates EGFR and ERBB2.
ERBB2 activates GRB2 and PIK3CD/PIK3CB/PIK3CA.
ERBB2 activates PLCG1/PLCG2 by phosphorylation.
GRB2 activates SOS1/SOS2.
SOS1/SOS2 activates HRAS group (HRAS, KRAS, NRAS, 105504520 [NRAS]).
HRAS group activates BRAF/RAF1/ARAF.
PLCG1/PLCG2 activates Calcium cation and Diacylglycerol.
Diacylglycerol activates PRKCA/PRKCB/PRKCG.
PRKCA/PRKCB/PRKCG activates BRAF/RAF1/ARAF.
Calcium cation activates PRKCA/PRKCB/PRKCG.
PIK3CD/PIK3CB/PIK3CA activates Phosphatidylinositol-3,4,5-trisphosphate.
EGFR activates GRB2 and PIK3CD/PIK3CB/PIK3CA.
EGFR activates PLCG1/PLCG2 by phosphorylation.
TGFA activates EGFR and ERBB2.
HGF activates MET.
MET activates GRB2 and PIK3CD/PIK3CB/PIK3CA.
TP53 has lost its interaction with CDKN1A, GADD45A/GADD45G/GADD45B, BAX, BAK1, DDB2 and POLK.
EML4/ALK activates PIK3CD/PIK3CB/PIK3CA and JAK3.
EML4/ALK indirectly activates HRAS group.
JAK3 activates STAT3/STAT5A/105503146 [STAT5B] by phosphorylation.
KIF5A group (KIF5A, KIF5C, KIF5B, RET) is linked to HRAS group (relation type not given).

Genes
PIK3CD (105507333): phosphatidylinositol 4,5-bisphosphate 3-kinase catalytic subunit delta isoform [K00922; EC 2.7.1.153]
PIK3CB (105523405): phosphatidylinositol 4,5-bisphosphate 3-kinase catalytic subunit beta isoform [K00922; EC 2.7.1.153]
PIK3CA (105523708): phosphatidylinositol 4,5-bisphosphate 3-kinase catalytic subunit alpha isoform [K00922; EC 2.7.1.153]
PLCG1 (105502491): 1-phosphatidylinositol 4,5-bisphosphate phosphodiesterase gamma-1 isoform X1 [K01116; EC 3.1.4.11]
FHIT (105515399): bis(5'-adenosyl)-triphosphatase [K01522; EC 3.6.1.29]
CDK4 (105500487): cyclin-dependent kinase 4 isoform X1 [K02089; EC 2.7.11.22]
CDK6 (105521035): cyclin-dependent kinase 6 [K02091; EC 2.7.11.22]
BAD (105512212): bcl2-associated agonist of cell death [K02158]
BAX (105514789): apoptosis regulator BAX isoform X1 [K02159]
PIK3R2 (105500411): phosphatidylinositol 3-kinase regulatory subunit beta [K02649]
PIK3R3 (105515019): phosphatidylinositol 3-kinase regulatory subunit gamma isoform X1 [K02649]
PIK3R1 (105524169): phosphatidylinositol 3-kinase regulatory subunit alpha isoform X1 [K02649]
PRKCA (105503488): protein kinase C alpha type [K02677; EC 2.7.11.13]
HRAS (105503192): GTPase HRas isoform X1 [K02833]
SOS1 (105507449): son of sevenless homolog 1 [K03099]
SOS2 (105522392): son of sevenless homolog 2 isoform X1 [K03099]
POLK (105524119): DNA polymerase kappa [K03511; EC 2.7.7.7]
EGF (105514419): pro-epidermal growth factor isoform X1 [K04357]
EGFR (105500265): epidermal growth factor receptor [K04361; EC 2.7.10.1]
GRB2 (105513930): growth factor receptor-bound protein 2 [K04364]
BRAF (105511179): serine/threonine-protein kinase B-raf [K04365; EC 2.7.11.1]
RAF1 (105519101): RAF proto-oncogene serine/threonine-protein kinase isoform X1 [K04366; EC 2.7.11.1]
MAP2K1 (105510526): dual specificity mitogen-activated protein kinase kinase 1 [K04368; EC 2.7.12.2]
MAP2K2 (105512832): dual specificity mitogen-activated protein kinase kinase 2 [K04369; EC 2.7.12.2]
MAPK3 (105505634): mitogen-activated protein kinase 3 isoform X1 [K04371; EC 2.7.11.24]
MAPK1 (105515489): mitogen-activated protein kinase 1 [K04371; EC 2.7.11.24]
CASP9 (105510236): caspase-9 isoform X1 [K04399; EC 3.4.22.62]
GADD45A (105508083): growth arrest and DNA damage-inducible protein GADD45 alpha isoform X1 [K04402]
GADD45G (105516011): growth arrest and DNA damage-inducible protein GADD45 gamma [K04402]
GADD45B (105527649): growth arrest and DNA damage-inducible protein GADD45 beta isoform X1 [K04402]
STK4 (105502454): serine/threonine-protein kinase 4 isoform X1 [K04411]
TP53 (105523626): cellular tumor antigen p53 isoform X1 [K04451]
AKT1 (105518411): RAC-alpha serine/threonine-protein kinase isoform X1 [K04456; EC 2.7.11.1]
AKT2 (105519178): RAC-beta serine/threonine-protein kinase [K04456; EC 2.7.11.1]
AKT3 (105521497): RAC-gamma serine/threonine-protein kinase isoform X1 [K04456; EC 2.7.11.1]
CCND1 (105512055): G1/S-specific cyclin-D1 isoform X1 [K04503]
STAT3 (105503009): signal transducer and activator of transcription 3 [K04692]
ERBB2 (105503119): receptor tyrosine-protein kinase erbB-2 isoform X1 [K05083; EC 2.7.10.1]
MET (105508514): hepatocyte growth factor receptor [K05099; EC 2.7.10.1]
ALK (105525050): ALK tyrosine kinase receptor [K05119; EC 2.7.10.1]
RET (105520189): proto-oncogene tyrosine-protein kinase receptor Ret [K05126; EC 2.7.10.1]
HGF (105501675): hepatocyte growth factor isoform X1 [K05460]
PLCG2 (105511970): 1-phosphatidylinositol 4,5-bisphosphate phosphodiesterase gamma-2 [K05859; EC 3.1.4.11]
PDPK1 (105501470): LOW QUALITY PROTEIN: 3-phosphoinositide-dependent protein kinase 1 [K06276; EC 2.7.11.1]
RB1 (105510064): retinoblastoma-associated protein [K06618]
E2F3 (105526691): transcription factor E2F3 [K06620]
105503427: cyclin-dependent kinase inhibitor 2A [K06621]
CDKN1A (105514162): cyclin-dependent kinase inhibitor 1 isoform X1 [K06625]
KRAS (105515217): GTPase KRas isoform X1 [K07827]
105504520: GTPase NRas [K07828]
NRAS (105505387): GTPase NRas [K07828]
RASSF5 (105508551): Ras association domain-containing protein 5 [K08015]
RXRA (105503967): retinoic acid receptor RXR-alpha isoform X1 [K08524]
RXRB (105514236): retinoic acid receptor RXR-beta isoform X1 [K08525]
RXRG (105505513): retinoic acid receptor RXR-gamma isoform X1 [K08526]
RARB (105521895): retinoic acid receptor beta isoform X1 [K08528]
TGFA (105514084): protransforming growth factor alpha isoform X1 [K08774]
ARAF (105509473): serine/threonine-protein kinase A-Raf [K08845; EC 2.7.11.1]
E2F2 (105514294): transcription factor E2F2 [K09389]
FOXO3 (105519466): forkhead box protein O3 isoform X1 [K09408]
RASSF1 (105509668): Ras association domain-containing protein 1 [K09850]
DDB2 (105527128): DNA damage-binding protein 2 isoform X1 [K10140]
KIF5A (105500501): kinesin heavy chain isoform 5A isoform X1 [K10396; EC 5.6.1.3]
KIF5C (105512588): kinesin heavy chain isoform 5C [K10396; EC 5.6.1.3]
KIF5B (105519579): LOW QUALITY PROTEIN: kinesin-1 heavy chain [K10396; EC 5.6.1.3]
JAK3 (105500328): tyrosine-protein kinase JAK3 [K11218; EC 2.7.10.2]
STAT5A (105503010): signal transducer and activator of transcription 5A [K11223]
105503146: signal transducer and activator of transcription 5B [K11224]
BAK1 (105514219): bcl-2 homologous antagonist/killer isoform X1 [K14021]
EML4 (105507433): echinoderm microtubule-associated protein-like 4 [K15420]
E2F1 (105525035): transcription factor E2F1 [K17454]
PRKCB (105523456): protein kinase C beta type [K19662; EC 2.7.11.13]
PRKCG (105524211): protein kinase C gamma type isoform X1 [K19663; EC 2.7.11.13]
